A KEGG organism pathway
Organism: Fragilariopsis cylindrus (Eukaryotes > Protists > Stramenopiles > Diatoms)
Genes are placed on KEGG's reference pathway by orthology. The organism may not use every step.
Only part of this genome's gene assignments is listed here.

Reactions
N-Acetyl-D-glucosaminyldiphosphodolichol => N,N'-Chitobiosyldiphosphodolichol. UDP-N-acetyl-D-glucosamine + N-Acetyl-D-glucosaminyldiphosphodolichol <=> UDP + N,N'-Chitobiosyldiphosphodolichol (R05970, EC 2.4.1.141). Catalysed by beta-1,4-N-acetylglucosaminyltransferase: FRACYDRAFT_154723; beta-1,4-N-acetylglucosaminyltransferase: ALG14 (FRACYDRAFT_241864).
N,N'-Chitobiosyldiphosphodolichol => (GlcNAc)2 (Man)1 (PP-Dol)1. GDP-D-mannose + N,N'-Chitobiosyldiphosphodolichol <=> GDP + G00003 (R05972, EC 2.4.1.142). Catalysed by beta-1,4-mannosyltransferase: FRACYDRAFT_273942.
(GlcNAc)2 (Man)1 (PP-Dol)1 => (GlcNAc)2 (Man)2 (PP-Dol)1. GDP-D-mannose + G00003 <=> GDP + G00004 (R05973, EC 2.4.1.132). Catalysed by alpha-1,3/alpha-1,6-mannosyltransferase: FRACYDRAFT_158588.
(GlcNAc)2 (Man)2 (PP-Dol)1 => (GlcNAc)2 (Man)3 (PP-Dol)1. GDP-D-mannose + G00004 <=> GDP + G00005 (R06238, EC 2.4.1.257). Catalysed by alpha-1,3/alpha-1,6-mannosyltransferase: FRACYDRAFT_158588.
(GlcNAc)2 (Man)5 (PP-Dol)1 => (GlcNAc)2 (Man)6 (PP-Dol)1. Dolichyl phosphate D-mannose + G00006 <=> Dolichyl phosphate + G10595 (R06258, EC 2.4.1.258). Catalysed by alpha-1,3-mannosyltransferase: ALG3 (FRACYDRAFT_180557).
Dolichyl phosphate => Dolichyl beta-D-glucosyl phosphate. UDP-glucose + Dolichyl phosphate <=> UDP + Dolichyl beta-D-glucosyl phosphate (R01005, EC 2.4.1.117). Catalysed by dolichyl-phosphate beta-glucosyltransferase: FRACYDRAFT_183870.
(Glc)1 (GlcNAc)2 (Man)9 (PP-Dol)1 => (Glc)2 (GlcNAc)2 (Man)9 (PP-Dol)1. Dolichyl D-glucosyl phosphate + G10598 <=> Dolichyl phosphate + G10599 (R06263, EC 2.4.1.265). Catalysed by alpha-1,3-glucosyltransferase: FRACYDRAFT_139492.
(GlcNAc)2 (Man)9 (Asn)1 => (GlcNAc)2 (Man)8 (Asn)1. H2O + G00011 <=> D-Mannose + G10694 (R06722, EC 3.2.1.209). Catalysed by endoplasmic reticulum Man9GlcNAc2 1,2-alpha-mannosidase: MNS2_1 (FRACYDRAFT_261302).
(GlcNAc)2 (Man)8 (Asn)1 => (GlcNAc)2 (Man)5 (Asn)1. G10694 + 3 H2O <=> G00012 + 3 D-Mannose (R12479, EC 3.2.1.113). Catalysed by mannosyl-oligosaccharide alpha-1,2-mannosidase: MNS1 (FRACYDRAFT_168118).
(Glc)3 (GlcNAc)2 (Man)9 (PP-Dol)1 + Protein asparagine => Dolichyl diphosphate + (Glc)3 (GlcNAc)2 (Man)9 (Asn)1. Protein asparagine + G00008 <=> Dolichyl diphosphate + G00009 (R05976, EC 2.4.99.18). Catalysed by dolichyl-diphosphooligosaccharide---protein glycosyltransferase: OT1 (FRACYDRAFT_169299).
GDP-mannose + Dolichyl phosphate => Dolichyl phosphate D-mannose. GDP-mannose + Dolichyl phosphate <=> GDP + Dolichyl phosphate D-mannose (R01009, EC 2.4.1.83). Catalysed by dolichol-phosphate mannosyltransferase subunit 3: FRACYDRAFT_267237.

Interactions and regulation (reference wiring, genes placed by orthology)
Key: -> activation, -| inhibition, => induced expression, =| repressed expression, --- binding, -+- dissociation, ..> indirect effect, -/- lost interaction, ... state change.
MNS2_1 is linked to MNS1 (relation type not given)

This pathway is N-Glycan biosynthesis - Fragilariopsis cylindrus.
KEGG pathway fcy00510
Class: Metabolism > Glycan biosynthesis and metabolism

N-glycans or asparagine-linked glycans are major constituents of glycoproteins in eukaryotes. N-glycans are covalently attached to asparagine with the consensus sequence of Asn-X-Ser/Thr by an N-glycosidic bond, GlcNAc b1- Asn. Biosynthesis of N-glycans begins on the cytoplasmic face of the ER membrane with the transferase reaction of UDP-GlcNAc and the lipid-like precursor P-Dol (dolichol phosphate) to generate GlcNAc a1- PP-Dol. After sequential addition of monosaccharides by ALG glycosyltransferases, the N-glycan precursor is attached by the OST (oligosaccharyltransferase) complex to the polypeptide chain that is being synthesized and translocated through the ER membrane. The protein-bound N-glycan precursor is subsequently trimmed, extended, and modified in the ER and Golgi by a complex series of reactions catalyzed by membrane-bound glycosidases and glycosyltransferases. N-glycans thus synthesized are classified into three types: high-mannose type, complex type, and hybrid type. Defects in N-glycan biosynthesis lead to a variety of human diseases known as congenital disorders of glycosylation.
